DNA Damage Recognition in GG-NER

Organism: Rattus norvegicus
Source: Reactome R-RNO-5696394; GO: nucleotide-excision repair, DNA damage recognition (GO:0000715)

Inferred computationally, by protein orthology, from the curated human pathway; names of forms and residue numbers follow that pathway's proteins.

References, PMID: 12944386, 14742321, 15811629, 21388382, 19609301

Part of: Global Genome Nucleotide Excision Repair (GG-NER)

Steps in order:

(1) XPC binds RAD23 and CETN2
Inputs: CETN2 + RAD23 + XPC
Outputs: XPC:RAD23:CETN2
Takes place in: nucleoplasm
Where:
  RAD23 = any of RAD23B, RAD23A
  XPC:RAD23:CETN2 = complex of CETN2, XPC, RAD23
References, PMID: 8168482, 11279143, 12815074, 15964821
Followed by: step 2

(2) XPC:RAD23:CETN2 and UV-DDB bind distorted dsDNA site
Inputs: XPC:RAD23:CETN2 + Distorted dsDNA + UV-DDB:COP9 Signalosome
Outputs: COP9 signalosome + XPC:RAD23:CETN2:Distorted dsDNA:UV-DDB
Takes place in: nucleoplasm
Positive regulators: INO80 complex
Where:
  UV-DDB:COP9 Signalosome = complex of UV-DDB, COP9 signalosome
  UV-DDB = complex of CUL4, DDB1:DDB2, RBX1
  CUL4 = any of F7FNG5, CUL4B
  DDB1:DDB2 = complex of DDB2, DDB1
  COP9 signalosome = complex of COPS6, COPS4, COPS7, COPS5, COPS2, COPS8, GPS1, COPS3
  COPS7 = any of COPS7A, COPS7B
  XPC:RAD23:CETN2:Distorted dsDNA:UV-DDB = complex of XPC:RAD23:CETN2, Distorted dsDNA, UV-DDB
  INO80 complex = complex of YY1, TFPT, INO80, ACTR8, ACTR5, RUVBL1, MCRS1, INO80D, ACTL6A, Actg1(1-375), INO80E, NFRKB, INO80B, INO80C
References, PMID: 15882621, 15811629, 17882165, 21388382, 19609301, 19109893, 10391953, 12732143, 12944386, 21135142, 14742321, 20855601, 16223728
Followed by: step 3

(3) UV-DDB ubiquitinates XPC
Inputs: XPC:RAD23:CETN2:Distorted dsDNA:UV-DDB + Ubiquitin
Outputs: Ub:XPC:RAD23:CETN2:Distorted dsDNA:UV-DDB
Takes place in: nucleoplasm
Enzyme or catalyst: XPC:RAD23:CETN2:Distorted dsDNA:UV-DDB, ubiquitin protein ligase activity (active unit: UV-DDB) (EC 2.3.2.-)
Where:
  Ubiquitin = any of Uba52(1-76), Ubc(1-76), UBB(1-76), Rps27a(1-76)
  Ub:XPC:RAD23:CETN2:Distorted dsDNA:UV-DDB = complex of Ub:XPC:RAD23:CETN2, Distorted dsDNA, UV-DDB
  Ub:XPC:RAD23:CETN2 = complex of CETN2, RAD23, Ub:XPC
  Ub:XPC = complex of Ub-XPC, Ubiquitin
  Ub-XPC: with ubiquitinylated lysine
References, PMID: 15882621, 22118460, 16473935, 16678110
Followed by: step 4

(4) PARP1 or PARP2 binds DDB2 at GG-NER site
Inputs: Ub:XPC:RAD23:CETN2:Distorted dsDNA:UV-DDB + PARP1,PARP2 dimers
Outputs: Ub:XPC:RAD23:CETN2:Distorted dsDNA:UV-DDB:PARP1,PARP2
Takes place in: nucleoplasm
Where:
  PARP1,PARP2 dimers = complex of 2 PARP1,PARP2
  PARP1,PARP2 = any of PARP1, PARP2
  Ub:XPC:RAD23:CETN2:Distorted dsDNA:UV-DDB:PARP1,PARP2 = complex of Ub:XPC:RAD23:CETN2:Distorted dsDNA:UV-DDB, PARP1,PARP2 dimers
References, PMID: 23045548, 23319653
Followed by: step 5

(5) PARP1 or PARP2 PARylates DDB2 and autoPARylates
Inputs: Ub:XPC:RAD23:CETN2:Distorted dsDNA:UV-DDB:PARP1,PARP2 + NAD
Outputs: Ub:XPC:RAD23:CETN2:Distorted dsDNA:PAR-UV-DDB:PAR-PARP1,PAR-PARP2 + NAM
Takes place in: nucleoplasm
Where:
  Ub:XPC:RAD23:CETN2:Distorted dsDNA:PAR-UV-DDB:PAR-PARP1,PAR-PARP2 = complex of Ub:XPC:RAD23:CETN2:Distorted dsDNA:PAR-UV-DDB, PAR-PARP1,PAR-PARP2 dimers
  Ub:XPC:RAD23:CETN2:Distorted dsDNA:PAR-UV-DDB = complex of PAR-UV-DDB, Ub:XPC:RAD23:CETN2, Distorted dsDNA
  PAR-UV-DDB = complex of CUL4, DDB1:PAR-DDB2, RBX1
  DDB1:PAR-DDB2 = complex of PAR-DDB2, DDB1
  PAR-DDB2: with L-glutamyl-5-poly(ADP-ribose)
  PAR-PARP1,PAR-PARP2 dimers = complex of 2 PAR-PARP1,PAR-PARP2
  PAR-PARP1,PAR-PARP2 = any of PAR-PARP1 (Parp1), PAR-PARP2
  PAR-PARP1 (Parp1): with L-glutamyl-5-poly(ADP-ribose)
  PAR-PARP2: with L-glutamyl-5-poly(ADP-ribose)
  NAM = nicotinamide
References, PMID: 23045548, 23319653
Leads on, in another pathway, to: TFIIH binds GG-NER site to form a verification complex (in Formation of Incision Complex in GG-NER)

Participating genes (38): Actg1, Actl6a, Actr5, Actr8, Cetn2, Cops2, Cops3, Cops4, Cops5, Cops6, Cops7a, Cops7b, Cops8, Cul4b, Ddb1, Ddb2, F7FNG5, Gps1, Ino80, Ino80b, Ino80c, Ino80d, Ino80e, Mcrs1, Nfrkb, Parp1, Parp2, Rad23a, Rad23b, Rbx1, Rps27a, Ruvbl1, Tfpt, Uba52, Ubb, Ubc, Xpc, Yy1